Glycogen biosynthesis in Macrococcus lamae

Class: Glycan biosynthesis. Proteins placed by automatic annotation (unreviewed entries).

Member: glucose-1-phosphate adenylyltransferase (EC 2.7.7.27). Genes: glgC (ERX29_08875, A0A4V3BER7)
  alpha-D-glucose 1-phosphate + ATP + H(+) = ADP-alpha-D-glucose + diphosphate [RHEA:12120]
Member: starch synthase (EC 2.4.1.21). Genes: glgA (ERX29_08865, A0A4R6BSS2)
  [(1->4)-alpha-D-glucosyl](n) + ADP-alpha-D-glucose = [(1->4)-alpha-D-glucosyl](n+1) + ADP + H(+) [RHEA:18189]
Other members. Genes: glgB (ERX29_08880, A0A4R6BSV9)
